Pathway: Ubiquitin mediated proteolysis - Exaiptasia diaphana (Aiptasia)
KEGG pathway epa04120
Organism: Exaiptasia diaphana (Aiptasia) (Eukaryotes > Animals > other Eumetazoa > Cnidarians)
The steps and any description are KEGG's general ones. This genome's genes are matched to them by orthology.
Only part of this genome's gene assignments is listed here.
Class: Genetic Information Processing > Folding, sorting and degradation

Genes
  110242897: ubiquitin-conjugating enzyme E2 R2 [K02207; EC 2.3.2.23]
  110242074: ubiquitin-large subunit ribosomal protein L40e [K02927]
  110252685: ubiquitin-small subunit ribosomal protein S27Ae [K02977]
  110242232: S-phase kinase-associated protein 1 [K03094]
  110238205: TNF receptor-associated factor 6 [K03175; EC 2.3.2.27]
  110251240: TNF receptor-associated factor 6 isoform X2 [K03175; EC 2.3.2.27]
  110254378: TNF receptor-associated factor 6 [K03175; EC 2.3.2.27]
  110249491: ubiquitin-like modifier-activating enzyme 1 [K03178; EC 6.2.1.45]
  110254577: cullin 1 [K03347]
  110235622: anaphase-promoting complex subunit 1 [K03348]
  110252355: anaphase-promoting complex subunit 2 [K03349]
  110254755: anaphase-promoting complex subunit 3 [K03350]
  110234570: anaphase-promoting complex subunit 4 [K03351]
  110253667: anaphase-promoting complex subunit 5 [K03352]
  110239528: anaphase-promoting complex subunit 6 [K03353]
  110254075: anaphase-promoting complex subunit 7 [K03354]
  110245577: anaphase-promoting complex subunit 8 [K03355]
  110253810: anaphase-promoting complex subunit 10 [K03357]
  110243122: anaphase-promoting complex subunit 11 [K03358]
  110239842: F-box and WD-40 domain protein 1/11 [K03362]
  110251189: cell division cycle protein 20 homolog [K03363]
  110253258: cell division cycle protein 20 homolog [K03363]
  110232827: cell division cycle 20-like protein 1, cofactor of APC complex [K03364]
  110249442: RING-box protein 1 [K03868; EC 2.3.2.32]
  110237965: cullin 3 [K03869]
  110232321: cullin 2 [K03870]
  110252351: elongin-B [K03873]
  110255124: mitogen-activated protein kinase kinase kinase 1 [K04416; EC 2.7.11.25]
  110254171: E3 ubiquitin-protein ligase SIAH1 [K04506; EC 2.3.2.27]
  110232738: ubiquitin-conjugating enzyme E2 L3 [K04552; EC 2.3.2.23]
  110250363: ubiquitin-conjugating enzyme E2 J2 [K04554; EC 2.3.2.23]
  110244102: ubiquitin-conjugating enzyme E2 G2 [K04555; EC 2.3.2.23]
  110243769: E3 ubiquitin-protein ligase parkin [K04556; EC 2.3.2.31]
  110252564: ubiquitin-conjugating enzyme E2-22 kDa [K04649; EC 2.3.2.23]
  110242011: E3 ubiquitin-protein ligase CBL-B-B isoform X1 [K04707; EC 2.3.2.27]
  110245349: NEDD4-like E3 ubiquitin-protein ligase WWP1 [K05633; EC 2.3.2.26]
  110244124: protein Mdm4 isoform X2 [K06643; EC 2.3.2.27]
  110253090: ubiquitin-conjugating enzyme E2 C [K06688; EC 2.3.2.23]
  110232007: ubiquitin-conjugating enzyme E2-17 kDa [K06689; EC 2.3.2.23]
  110248391: ubiquitin B/C [K08770]
  110250178: E3 ubiquitin-protein ligase CHIP [K09561; EC 2.3.2.27]
  110254879: E3 ubiquitin-protein ligase COP1 [K10143; EC 2.3.2.27]
  110234542: RING finger and CHY zinc finger domain-containing protein 1-like [K10144; EC 2.3.2.27]
  110235444: RING finger and CHY zinc finger domain-containing protein 1 [K10144; EC 2.3.2.27]
  110247566: RING finger and CHY zinc finger domain-containing protein 1 [K10144; EC 2.3.2.27]
  110244879: F-box/WD repeat-containing protein 7 [K10260]
  110247679: probable E3 ubiquitin ligase complex SCF subunit sconB [K10260]
  110243979: F-box and WD-40 domain protein 8 [K10264]
  110241902: F-box protein 4 [K10291]
  110240796: DNA excision repair protein ERCC-8 [K10570]
  110243149: de-etiolated-1 [K10571]
  110234030: ubiquitin-conjugating enzyme E2 A [K10573; EC 2.3.2.23]
  110249482: ubiquitin-conjugating enzyme E2 A [K10573; EC 2.3.2.23]
  110250870: ubiquitin-conjugating enzyme E2 G1 [K10575; EC 2.3.2.23]
  110236251: ubiquitin-conjugating enzyme E2 H [K10576; EC 2.3.2.23]
  110253145: SUMO-conjugating enzyme UBC9-B [K10577]
  110242395: ubiquitin-conjugating enzyme E2 J1 [K10578; EC 2.3.2.23]
  110238613: NEDD8-conjugating enzyme Ubc12 [K10579; EC 2.3.2.34]
  110245209: ubiquitin-conjugating enzyme E2 N [K10580; EC 2.3.2.23]
  110240082: (E3-independent) E2 ubiquitin-conjugating enzyme [K10581; EC 2.3.2.24]
  110232157: ubiquitin-conjugating enzyme E2Q-like protein 1 [K10582; EC 2.3.2.23]
  110237227: ubiquitin-conjugating enzyme E2 Q2 [K10582; EC 2.3.2.23]
  110241325: ubiquitin-conjugating enzyme E2 S [K10583; EC 2.3.2.23]
  110253219: uncharacterized protein LOC110253219 [K10584; EC 2.3.2.23]
  110235057: ubiquitin-conjugating enzyme E2 Z [K10585; EC 2.3.2.23]
  110238867: baculoviral IAP repeat-containing protein 6 [K10586; EC 2.3.2.23]
  110245704: ubiquitin-protein ligase E3A [K10587; EC 2.3.2.26]
  110234910: ubiquitin-protein ligase E3B [K10588; EC 2.3.2.26]
  110244342: ubiquitin-protein ligase E3C [K10589; EC 2.3.2.26]
  110251209: E3 ubiquitin-protein ligase TRIP12 isoform X1 [K10590; EC 2.3.2.26]
  110253520: E3 ubiquitin-protein ligase NEDD4-like [K10591; EC 2.3.2.26]
  110241722: E3 ubiquitin-protein ligase HUWE1-like [K10592; EC 2.3.2.26]
  110248877: uncharacterized protein LOC110248877 [K10593; EC 2.3.2.26]
  110252710: E3 ubiquitin-protein ligase UBR5 [K10593; EC 2.3.2.26]
  110236300: probable E3 ubiquitin-protein ligase HERC1 isoform X1 [K10594; EC 2.3.2.26]
  110251594: E3 ubiquitin-protein ligase HERC2 [K10595; EC 2.3.2.26]
  110244932: ubiquitin conjugation factor E4 A [K10596; EC 2.3.2.27]
  110233163: ubiquitin conjugation factor E4 B isoform X1 [K10597; EC 2.3.2.27]
  110254402: RING-type E3 ubiquitin-protein ligase PPIL2 isoform X1 [K10598; EC 5.2.1.8]
  110233583: pre-mRNA-processing factor 19 [K10599; EC 2.3.2.27]
  110251495: U-box domain-containing protein 5 [K10600; EC 2.3.2.27]
  110247282: E3 ubiquitin-protein ligase synoviolin [K10601; EC 2.3.2.27]
  110235750: E3 ubiquitin-protein ligase FANCL [K10606; EC 2.3.2.27]
  110250635: E3 ubiquitin-protein ligase TRIM37 isoform X1 [K10608; EC 2.3.2.27]
  110236089: cullin 4 [K10609]
  110244633: DNA damage-binding protein 1 [K10610]
  110246780: RING-box protein 2 [K10611]
  110248483: probable E3 ubiquitin-protein ligase HERC4 [K10615; EC 2.3.2.26]
  110232311: SUMO-activating enzyme subunit 1 [K10684; EC 6.2.1.45]
  110253025: SUMO-activating enzyme subunit 2 isoform X1 [K10685; EC 6.2.1.45]
  110254214: SUMO-activating enzyme subunit 2 isoform X1 [K10685; EC 6.2.1.45]
  110249842: NEDD8-activating enzyme E1 catalytic subunit [K10686; EC 6.2.1.64]
  110238043: NEDD8-conjugating enzyme UBE2F [K10687; EC 2.3.2.34]
  110244965: NEDD8-conjugating enzyme UBE2F [K10687; EC 2.3.2.34]
  110253468: ubiquitin-like modifier-activating enzyme 6 [K10699; EC 6.2.1.45]
  110233832: anaphase-promoting complex subunit 13 [K12456]
  110251845: E3 ubiquitin-protein ligase XIAP [K16060]
  110244933: ubiquitin-conjugating enzyme E2-24 kDa [K20217; EC 2.3.2.23]
  110244934: ubiquitin-conjugating enzyme E2 E1 [K20217; EC 2.3.2.23]
  110244978: ubiquitin-conjugating enzyme E2 E1 [K20217; EC 2.3.2.23]
  110248932: anaphase-promoting complex subunit 15 [K25228]
